Type V secretion system in Ferrimonas balearica DSM 9799

Genome GCF_000148645.1 (Gammaproteobacteria); 2 of 4 orthologous groups present.

- FhaC, Two-partner (type Vb) secretion system  protein, HlyB/FhaC/ShlB/HecB family (COG2831): FBAL_RS05620 (WP_013344609.1, 527 aa)
- TamB, Autotransporter translocation and assembly protein TamB (COG2911): FBAL_RS07315 (WP_013344949.1, 1264 aa)
Not found in this genome: Hia (COG5295), EstA (COG5571)
